Ether lipid biosynthesis in Anas platyrhynchos

Class: Glycerolipid metabolism. Proteins placed by automatic annotation (unreviewed entries).

Member: alkylglycerone-phosphate synthase (EC 2.5.1.26). Genes: Anapl_04753 (R0K6B5)
  a long chain fatty alcohol + a 1-acylglycerone 3-phosphate = a 1-O-alkylglycerone 3-phosphate + a long-chain fatty acid + H(+) [RHEA:36171]
  1-hexadecanoylglycerone 3-phosphate + a long-chain fatty acid = a 1-acylglycerone 3-phosphate + hexadecanoate [RHEA:40727]
  1-hexadecanoylglycerone 3-phosphate + hexadecan-1-ol = 1-O-hexadecylglycerone 3-phosphate + hexadecanoate + H(+) [RHEA:40659]
